Ubiquinone biosynthesis in Powellomyces hirtus

Class: Cofactor biosynthesis. Proteins placed by automatic annotation (unreviewed entries).

Member: 2-methoxy-6-polyprenyl-1,4-benzoquinol methylase (EC 2.1.1.201). Genes: COQ5 (PhCBS80983_g03789, A0A507E0G8)
  a 2-methoxy-6-(all-trans-polyprenyl)benzene-1,4-diol + S-adenosyl-L-methionine = a 5-methoxy-2-methyl-3-(all-trans-polyprenyl)benzene-1,4-diol + S-adenosyl-L-homocysteine + H(+) [RHEA:28286]
Member: 3-demethylubiquinol 3-O-methyltransferase (EC 2.1.1.64); polyprenyldihydroxybenzoate methyltransferase (EC 2.1.1.114). Genes: COQ3 (PhCBS80983_g01839, A0A507E9B1)
  a 3-demethylubiquinol + S-adenosyl-L-methionine = a ubiquinol + S-adenosyl-L-homocysteine + H(+) [RHEA:44380]
  a 3-demethylubiquinone + S-adenosyl-L-methionine = a ubiquinone + S-adenosyl-L-homocysteine [RHEA:81215]
  a 3,4-dihydroxy-5-(all-trans-polyprenyl)benzoate + S-adenosyl-L-methionine = a 4-hydroxy-3-methoxy-5-(all-trans-polyprenyl)benzoate + S-adenosyl-L-homocysteine + H(+) [RHEA:44452]
Member: 4-hydroxybenzoate polyprenyltransferase (EC 2.5.1.39). Genes: PhCBS80983_g02827 (A0A507E4U0)
  an all-trans-polyprenyl diphosphate + 4-hydroxybenzoate = a 4-hydroxy-3-(all-trans-polyprenyl)benzoate + diphosphate [RHEA:44504]
Member: 3-demethoxyubiquinol 3-hydroxylase (EC 1.14.99.60). Genes: COQ7 (PhCBS80983_g03275, A0A507E4D5)
  a 5-methoxy-2-methyl-3-(all-trans-polyprenyl)benzene-1,4-diol + AH2 + O2 = a 3-demethylubiquinol + A + H2O [RHEA:50908]
Member: 4-hydroxy-3-methoxy-5-polyprenylbenzoate decarboxylase (EC 4.1.1.130). Genes: COQ4 (PhCBS80983_g00064, A0A507EGW1)
  a 4-hydroxy-3-methoxy-5-(all-trans-polyprenyl)benzoate + H(+) = a 2-methoxy-6-(all-trans-polyprenyl)phenol + CO2 [RHEA:81179]
Member: 4-hydroxy-3-polyprenylbenzoate 5-hydroxylase (EC 1.14.15.45); 2-methoxy-6-polyprenylphenol 4-hydroxylase (EC 1.14.15.46). Genes: COQ6 (PhCBS80983_g02152, A0A507E936)
  a 4-hydroxy-3-(all-trans-polyprenyl)benzoate + 2 reduced [2Fe-2S]-[ferredoxin] + O2 + 2 H(+) = a 3,4-dihydroxy-5-(all-trans-polyprenyl)benzoate + 2 oxidized [2Fe-2S]-[ferredoxin] + H2O [RHEA:81195]
  a 2-methoxy-6-(all-trans-polyprenyl)phenol + 2 reduced [2Fe-2S]-[ferredoxin] + O2 + 2 H(+) = a 2-methoxy-6-(all-trans-polyprenyl)benzene-1,4-diol + 2 oxidized [2Fe-2S]-[ferredoxin] + H2O [RHEA:81183]
Other members. Genes: PhCBS80983_g04038 (A0A507DZB9)
